# Tyrosine metabolism - Natronoglycomyces albus
KEGG pathway nav00350
Organism: Natronoglycomyces albus (Prokaryotes > Bacteria > Actinomycetota > Natronoglycomyces)
Derived from the reference map by orthology, which does not show that the pathway is active here.
Class: Metabolism > Amino acid metabolism

[Tyrosine degradation, tyrosine => homogentisate (module M00044, partly present)]
(1) L-Tyrosine <=> 3-(4-Hydroxyphenyl)pyruvate. L-Tyrosine + 2-Oxoglutarate <=> 3-(4-Hydroxyphenyl)pyruvate + L-Glutamate (R00734, EC 2.6.1.1, 2.6.1.9). Catalysed by aspartate aminotransferase: JQS30_11055; histidinol-phosphate aminotransferase: hisC (JQS30_01645), JQS30_10545.
(2) 3-(4-Hydroxyphenyl)pyruvate => Homogentisate. 3-(4-Hydroxyphenyl)pyruvate + Oxygen <=> Homogentisate + CO2 (R02521, EC 1.13.11.27). Catalysed by 4-hydroxyphenylpyruvate dioxygenase: hppD (JQS30_01635).
(3) Homogentisate => 4-Maleylacetoacetate. Homogentisate + Oxygen <=> 4-Maleylacetoacetate (R02519, EC 1.13.11.5). Catalysed by homogentisate 1,2-dioxygenase: JQS30_01735.
(4) 4-Maleylacetoacetate => 4-Fumarylacetoacetate. Reaction R03181. No gene is listed for this step.
(5) 4-Fumarylacetoacetate => Acetoacetate + Fumarate. Acetoacetate + Fumarate <=> 4-Fumarylacetoacetate + H2O (R01364, EC 3.7.1.2). Catalysed by fumarylacetoacetase: fahA (JQS30_01730), fahA (JQS30_15175).
